DNA replication - Pseudalkalibacillus nanhaiensis
KEGG pathway pnh03030
Organism: Pseudalkalibacillus nanhaiensis (Prokaryotes > Bacteria > Bacilli > Pseudalkalibacillus)
Projected from a reference pathway through KEGG orthologs, so not all of it need apply to this organism.
Only part of this genome's gene assignments is listed here.
Class: Genetic Information Processing > Replication and repair

[Genes]
* ligA (V1497_01925): DNA ligase (NAD+) [K01972; EC 6.5.1.2]
* dnaB (V1497_18600): replicative DNA helicase [K02314; EC 5.6.2.3]
* dnaG (V1497_12455): DNA primase [K02316; EC 2.7.7.101]
* polA (V1497_13840): DNA polymerase I [K02335; EC 2.7.7.7]
* dnaN (V1497_00010): DNA polymerase III subunit beta [K02338; EC 2.7.7.7]
* holB (V1497_00235): DNA polymerase III subunit delta' [K02341; EC 2.7.7.7]
* dnaX (V1497_00170): DNA polymerase III subunit gamma/tau [K02343; EC 2.7.7.7]
* ssb (V1497_18625): single-strand DNA-binding protein [K03111]
